A KEGG organism pathway
Organism: Hymenobacter monticola (Prokaryotes > Bacteria > Bacteroidota > Hymenobacter)
Derived from the reference map by orthology, which does not show that the pathway is active here.

[Genes]
secY (MTP16_02155): preprotein translocase subunit SecY [K03076]
secE (MTP16_02355): preprotein translocase subunit SecE [K03073]
secG (MTP16_19170): preprotein translocase subunit SecG [K03075]
secDF (MTP16_03790): protein translocase subunit SecDF [K12257]
yajC (MTP16_06600): preprotein translocase subunit YajC [K03210]
yidC (MTP16_22655): membrane protein insertase YidC [K03217]
secA (MTP16_01940): preprotein translocase subunit SecA [K03070; EC 7.4.2.8]
ffh (MTP16_20120): signal recognition particle protein [K03106; EC 3.6.5.4]
ffs (MTP16_20385): signal recognition particle sRNA small type [K01983]
ftsY (MTP16_02690): signal recognition particle-docking protein FtsY [K03110]
tatC (MTP16_05515): twin-arginine translocase subunit TatC [K03118]
lepB (MTP16_11050): signal peptidase I [K03100; EC 3.4.21.89]
lepB (MTP16_22705): signal peptidase I [K03100; EC 3.4.21.89]
MTP16_06140: lipoprotein signal peptidase [K03101; EC 3.4.23.36]
MTP16_06145: lipoprotein signal peptidase [K03101; EC 3.4.23.36]

Name of this pathway: Protein export - Hymenobacter monticola
KEGG pathway hmt03060
Class: Genetic Information Processing > Folding, sorting and degradation
